L-valine biosynthesis in Muribaculum intestinale

Class: Amino-acid biosynthesis. Proteins placed by automatic annotation (unreviewed entries).

Sub-pathway: L-valine from pyruvate
Step 1 of 4: acetolactate synthase (EC 2.2.1.6). Genes: A4V02_12630 (A0A1B1SCD0), A4V02_12625 (A0A1B1SCP1)
  2 pyruvate + H(+) = (2S)-2-acetolactate + CO2 [RHEA:25249]
Step 3 of 4: dihydroxy-acid dehydratase (EC 4.2.1.9). Genes: ilvD (A4V02_12620, A0A1B1SCE4)
  (2R,3R)-2,3-dihydroxy-3-methylpentanoate = (S)-3-methyl-2-oxopentanoate + H2O [RHEA:27694]
  (2R)-2,3-dihydroxy-3-methylbutanoate = 3-methyl-2-oxobutanoate + H2O [RHEA:24809]
Step 4 of 4: branched-chain-amino-acid transaminase (EC 2.6.1.42). Genes: A4V02_12055 (A0A1B1SC68)
  L-leucine + 2-oxoglutarate = 4-methyl-2-oxopentanoate + L-glutamate [RHEA:18321]
  L-isoleucine + 2-oxoglutarate = (S)-3-methyl-2-oxopentanoate + L-glutamate [RHEA:24801]
  L-valine + 2-oxoglutarate = 3-methyl-2-oxobutanoate + L-glutamate [RHEA:24813]

Not placed at a step:
Other members. Genes: A4V02_12640 (A0A1B1SCE9)
